EMBL GEMs Aureimonas frigidaquae JCM 14755: Cell Envelope Biosynthesis
Organism: Aureimonas frigidaquae JCM 14755
120 reactions and 43 genes.
The model file names no subsystems; reactions are grouped by the subsystem or pathway that their identifiers have in BiGG, VMH, KEGG or MetaCyc, so a group may be only a fragment of its pathway.

1. 3-oxoacyl-[acyl-carrier-protein] reductase (n-C4:0), EC 1.1.1.100
   Acetoacetyl-ACP + H+ + Nicotinamide adenine dinucleotide phosphate - reduced ⇌ (3R)-3-Hydroxyacyl-[acyl-carrier protein] + Nicotinamide adenine dinucleotide phosphate  (cytosol)
   Genes: WP_062226225.1 or WP_062227960.1 or WP_062228117.1 or WP_062229170.1

2. 3-hydroxyacyl-[acyl-carrier-protein] dehydratase (n-C4:0), EC 4.2.1.58
   (3R)-3-Hydroxyacyl-[acyl-carrier protein] → But-2-enoyl-[acyl-carrier protein] + H2O  (cytosol)
   Genes: WP_062226146.1 or WP_062228526.1

3. Enoyl-[acyl-carrier-protein] reductase (NADH) (n-C4:0), EC 2.3.1.-
   But-2-enoyl-[acyl-carrier protein] + H+ + Nicotinamide adenine dinucleotide - reduced → Butyryl-ACP (n-C4:0ACP) + Nicotinamide adenine dinucleotide  (cytosol)
   Genes: WP_062228281.1

4. 3-oxoacyl-[acyl-carrier-protein] synthase (n-C6:0), EC 2.3.1.86
   Butyryl-ACP (n-C4:0ACP) + H+ + Malonyl-[acyl-carrier protein] → 3-Oxohexanoyl-[acyl-carrier protein] + Acyl carrier protein + CO2  (cytosol)
   Genes: WP_062226224.1 or WP_062227328.1 or WP_062228280.1 or WP_062228847.1 or WP_062229190.1

5. 3-oxoacyl-[acyl-carrier-protein] reductase (n-C6:0), EC 2.3.1.86
   3-Oxohexanoyl-[acyl-carrier protein] + H+ + Nicotinamide adenine dinucleotide phosphate - reduced ⇌ (R)-3-Hydroxyhexanoyl-[acyl-carrier protein] + Nicotinamide adenine dinucleotide phosphate  (cytosol)
   Genes: WP_062226225.1 or WP_062227960.1 or WP_062228117.1 or WP_062229170.1

6. 3-hydroxyacyl-[acyl-carrier-protein] dehydratase (n-C6:0), EC 4.2.1.59
   (R)-3-Hydroxyhexanoyl-[acyl-carrier protein] → H2O + Trans-Hex-2-enoyl-[acyl-carrier protein]  (cytosol)
   Genes: WP_062226146.1 or WP_062228526.1

7. Enoyl-[acyl-carrier-protein] reductase (NADH) (n-C6:0), EC 2.3.1.-
   H+ + Nicotinamide adenine dinucleotide - reduced + Trans-Hex-2-enoyl-[acyl-carrier protein] → Hexanoyl-ACP (n-C6:0ACP) + Nicotinamide adenine dinucleotide  (cytosol)
   Genes: WP_062228281.1

8. 3-oxoacyl-[acyl-carrier-protein] synthase (n-C8:0), EC 2.3.1.86
   H+ + Hexanoyl-ACP (n-C6:0ACP) + Malonyl-[acyl-carrier protein] → 3-Oxooctanoyl-[acyl-carrier protein] + Acyl carrier protein + CO2  (cytosol)
   Genes: WP_062226224.1 or WP_062227328.1 or WP_062228280.1 or WP_062228847.1 or WP_062229190.1

9. 3-oxoacyl-[acyl-carrier-protein] reductase (n-C8:0), EC 2.3.1.86
   3-Oxooctanoyl-[acyl-carrier protein] + H+ + Nicotinamide adenine dinucleotide phosphate - reduced ⇌ (R)-3-Hydroxyoctanoyl-[acyl-carrier protein] + Nicotinamide adenine dinucleotide phosphate  (cytosol)
   Genes: WP_062226225.1 or WP_062227960.1 or WP_062228117.1 or WP_062229170.1

10. 3-hydroxyacyl-[acyl-carrier-protein] dehydratase (n-C8:0), EC 4.2.1.59
   (R)-3-Hydroxyoctanoyl-[acyl-carrier protein] → H2O + Trans-Oct-2-enoyl-[acyl-carrier protein]  (cytosol)
   Genes: WP_062226146.1 or WP_062228526.1

11. Enoyl-[acyl-carrier-protein] reductase (NADH) (n-C8:0), EC 2.3.1.-
   H+ + Nicotinamide adenine dinucleotide - reduced + Trans-Oct-2-enoyl-[acyl-carrier protein] → Nicotinamide adenine dinucleotide + Octanoyl-ACP (n-C8:0ACP)  (cytosol)
   Genes: WP_062228281.1

12. 3-oxoacyl-[acyl-carrier-protein] synthase (n-C10:0), EC 2.3.1.86
   H+ + Malonyl-[acyl-carrier protein] + Octanoyl-ACP (n-C8:0ACP) → 3-Oxodecanoyl-[acyl-carrier protein] + Acyl carrier protein + CO2  (cytosol)
   Genes: WP_062226224.1 or WP_062227328.1 or WP_062228280.1 or WP_062228847.1 or WP_062229190.1

13. 3-oxoacyl-[acyl-carrier-protein] reductase (n-C10:0), EC 2.3.1.86
   3-Oxodecanoyl-[acyl-carrier protein] + H+ + Nicotinamide adenine dinucleotide phosphate - reduced ⇌ (R)-3-Hydroxydecanoyl-[acyl-carrier protein] + Nicotinamide adenine dinucleotide phosphate  (cytosol)
   Genes: WP_062226225.1 or WP_062227960.1 or WP_062228117.1 or WP_062229170.1

14. 3-hydroxyacyl-[acyl-carrier-protein] dehydratase (n-C10:0), EC 4.2.1.59
   (R)-3-Hydroxydecanoyl-[acyl-carrier protein] → H2O + Trans-Dec-2-enoyl-[acyl-carrier protein]  (cytosol)
   Genes: WP_062226146.1 or WP_062228526.1

15. Enoyl-[acyl-carrier-protein] reductase (NADH) (n-C10:0), EC 2.3.1.-
   H+ + Nicotinamide adenine dinucleotide - reduced + Trans-Dec-2-enoyl-[acyl-carrier protein] → Decanoyl-ACP (n-C10:0ACP) + Nicotinamide adenine dinucleotide  (cytosol)
   Genes: WP_062228281.1

16. 3-oxoacyl-[acyl-carrier-protein] synthase (n-C12:0), EC 2.3.1.86
   Decanoyl-ACP (n-C10:0ACP) + H+ + Malonyl-[acyl-carrier protein] → 3-Oxododecanoyl-[acyl-carrier protein] + Acyl carrier protein + CO2  (cytosol)
   Genes: WP_062226224.1 or WP_062227328.1 or WP_062228280.1 or WP_062228847.1 or WP_062229190.1

17. 3-oxoacyl-[acyl-carrier-protein] reductase (n-C12:0), EC 2.3.1.86
   3-Oxododecanoyl-[acyl-carrier protein] + H+ + Nicotinamide adenine dinucleotide phosphate - reduced ⇌ (R)-3-Hydroxydodecanoyl-[acyl-carrier protein] + Nicotinamide adenine dinucleotide phosphate  (cytosol)
   Genes: WP_062226225.1 or WP_062227960.1 or WP_062228117.1 or WP_062229170.1

18. 3-hydroxyacyl-[acyl-carrier-protein] dehydratase (n-C12:0), EC 4.2.1.59
   (R)-3-Hydroxydodecanoyl-[acyl-carrier protein] → H2O + Trans-Dodec-2-enoyl-[acyl-carrier protein]  (cytosol)
   Genes: WP_062226146.1 or WP_062228526.1

19. Enoyl-[acyl-carrier-protein] reductase (NADH) (n-C12:0), EC 2.3.1.-
   H+ + Nicotinamide adenine dinucleotide - reduced + Trans-Dodec-2-enoyl-[acyl-carrier protein] → Dodecanoyl-ACP (n-C12:0ACP) + Nicotinamide adenine dinucleotide  (cytosol)
   Genes: WP_062228281.1

20. 3-oxoacyl-[acyl-carrier-protein] synthase (n-C14:0), EC 2.3.1.86
   Dodecanoyl-ACP (n-C12:0ACP) + H+ + Malonyl-[acyl-carrier protein] → 3-Oxotetradecanoyl-[acyl-carrier protein] + Acyl carrier protein + CO2  (cytosol)
   Genes: WP_062226224.1 or WP_062227328.1 or WP_062228280.1 or WP_062228847.1 or WP_062229190.1

21. 3-oxoacyl-[acyl-carrier-protein] reductase (n-C14:0), EC 2.3.1.86
   3-Oxotetradecanoyl-[acyl-carrier protein] + H+ + Nicotinamide adenine dinucleotide phosphate - reduced ⇌ (R)-3-Hydroxytetradecanoyl-[acyl-carrier protein] + Nicotinamide adenine dinucleotide phosphate  (cytosol)
   Genes: WP_062226225.1 or WP_062227960.1 or WP_062228117.1 or WP_062229170.1

22. 3-hydroxyacyl-[acyl-carrier-protein] dehydratase (n-C14:0), EC 4.2.1.59
   (R)-3-Hydroxytetradecanoyl-[acyl-carrier protein] → H2O + Trans-Tetradec-2-enoyl-[acyl-carrier protein]  (cytosol)
   Genes: WP_062226146.1 or WP_062228526.1

23. Enoyl-[acyl-carrier-protein] reductase (NADH) (n-C14:0), EC 2.3.1.-
   H+ + Nicotinamide adenine dinucleotide - reduced + Trans-Tetradec-2-enoyl-[acyl-carrier protein] → Myristoyl-ACP (n-C14:0ACP) + Nicotinamide adenine dinucleotide  (cytosol)
   Genes: WP_062228281.1

24. 3-oxoacyl-[acyl-carrier-protein] synthase (n-C16:0), EC 2.3.1.86
   H+ + Malonyl-[acyl-carrier protein] + Myristoyl-ACP (n-C14:0ACP) → 3-Oxohexadecanoyl-[acyl-carrier protein] + Acyl carrier protein + CO2  (cytosol)
   Genes: WP_062226224.1 or WP_062227328.1 or WP_062228280.1 or WP_062228847.1 or WP_062229190.1

25. 3-oxoacyl-[acyl-carrier-protein] reductase (n-C16:0), EC 2.3.1.86
   3-Oxohexadecanoyl-[acyl-carrier protein] + H+ + Nicotinamide adenine dinucleotide phosphate - reduced ⇌ R-3-hydroxypalmitoyl-[acyl-carrier protein] + Nicotinamide adenine dinucleotide phosphate  (cytosol)
   Genes: WP_062226225.1 or WP_062227960.1 or WP_062228117.1 or WP_062229170.1

26. 3-hydroxyacyl-[acyl-carrier-protein] dehydratase (n-C16:0), EC 4.2.1.59
   R-3-hydroxypalmitoyl-[acyl-carrier protein] → H2O + Trans-Hexadec-2-enoyl-[acyl-carrier protein]  (cytosol)
   Genes: WP_062226146.1 or WP_062228526.1

27. Enoyl-[acyl-carrier-protein] reductase (NADH) (n-C16:0), EC 1.3.1.9
   H+ + Nicotinamide adenine dinucleotide - reduced + Trans-Hexadec-2-enoyl-[acyl-carrier protein] → Nicotinamide adenine dinucleotide + Palmitoyl-ACP (n-C16:0ACP)  (cytosol)
   Genes: WP_062228281.1

28. 3-oxoacyl-[acyl-carrier-protein] synthase (n-C18:0), EC 2.3.1.41
   H+ + Malonyl-[acyl-carrier protein] + Palmitoyl-ACP (n-C16:0ACP) → 3-Oxooctadecanoyl-[acyl-carrier protein] + Acyl carrier protein + CO2  (cytosol)
   Genes: WP_062226224.1 or WP_062227328.1 or WP_062228280.1 or WP_062228847.1 or WP_062229190.1

29. 3-oxoacyl-[acyl-carrier-protein] reductase (n-C18:0), EC 1.1.1.100
   3-Oxooctadecanoyl-[acyl-carrier protein] + H+ + Nicotinamide adenine dinucleotide phosphate - reduced ⇌ (R)-3-Hydroxyoctadecanoyl-[acyl-carrier protein] + Nicotinamide adenine dinucleotide phosphate  (cytosol)
   Genes: WP_062226225.1 or WP_062227960.1 or WP_062228117.1 or WP_062229170.1

30. 3-hydroxyacyl-[acyl-carrier-protein] dehydratase (n-C18:0), EC 4.2.1.61
   (R)-3-Hydroxyoctadecanoyl-[acyl-carrier protein] → H2O + Trans-octadec-2-enoyl-[acyl-carrier protein]  (cytosol)
   Genes: WP_062226146.1 or WP_062228526.1

31. Enoyl-[acyl-carrier-protein] reductase (NADH) (n-C18:0), EC 1.3.1.9
   H+ + Nicotinamide adenine dinucleotide - reduced + Trans-octadec-2-enoyl-[acyl-carrier protein] → Nicotinamide adenine dinucleotide + Octadecanoyl-ACP (n-C18:0ACP)  (cytosol)
   Genes: WP_062228281.1

32. Enoyl-[acyl-carrier-protein] reductase (NADPH) (n-C18:0), EC 1.3.1.10
   H+ + Nicotinamide adenine dinucleotide phosphate - reduced + Trans-octadec-2-enoyl-[acyl-carrier protein] → Nicotinamide adenine dinucleotide phosphate + Octadecanoyl-ACP (n-C18:0ACP)  (cytosol)
   Genes: WP_062228281.1

33. Acyl-[acyl-carrier-protein] synthetase (n-C14:0), EC 6.2.1.20
   Acyl carrier protein + ATP + Tetradecanoate (n-C14:0) → AMP + Myristoyl-ACP (n-C14:0ACP) + Diphosphate  (cytosol)

34. Acyl-[acyl-carrier-protein] synthetase  (n-C16:0), EC 6.2.1.20
   Acyl carrier protein + ATP + Hexadecanoate (n-C16:0) → AMP + Palmitoyl-ACP (n-C16:0ACP) + Diphosphate  (cytosol)

35. Acyl-[acyl-carrier-protein] synthetase  (n-C16:1)
   Acyl carrier protein + ATP + Hexadecenoate (n-C16:1) → AMP + Cis-hexadec-9-enoyl-[acyl-carrier protein] (n-C16:1) + Diphosphate  (cytosol)

36. 3-oxoacyl-[acyl-carrier-protein] synthase (n-C18:1), EC 2.3.1.179
   H+ + Cis-hexadec-9-enoyl-[acyl-carrier protein] (n-C16:1) + Malonyl-[acyl-carrier protein] → 3-oxo-cis-vacc-11-enoyl-[acyl-carrier protein] + Acyl carrier protein + CO2  (cytosol)
   Genes: WP_062226224.1 or WP_062227328.1 or WP_062228280.1 or WP_062228847.1 or WP_062229190.1

37. 3-oxoacyl-[acyl-carrier-protein] reductase (n-C18:1), EC 1.1.1.100
   3-oxo-cis-vacc-11-enoyl-[acyl-carrier protein] + H+ + Nicotinamide adenine dinucleotide phosphate - reduced → (R)-3-hydroxy-cis-vacc-11-enoyl-[acyl-carrier protein] + Nicotinamide adenine dinucleotide phosphate  (cytosol)
   Genes: WP_062226225.1 or WP_062227960.1 or WP_062228117.1 or WP_062229170.1

38. 3-hydroxyacyl-[acyl-carrier-protein] dehydratase (n-C18:1), EC 4.2.1.61
   (R)-3-hydroxy-cis-vacc-11-enoyl-[acyl-carrier protein] → H2O + Trans-3-cis-11-vacceoyl-[acyl-carrier protein]  (cytosol)
   Genes: WP_062226146.1 or WP_062228526.1

39. Enoyl-[acyl-carrier-protein] reductase (NADH) (n-C18:1), EC 1.3.1.9
   H+ + Nicotinamide adenine dinucleotide - reduced + Trans-3-cis-11-vacceoyl-[acyl-carrier protein] → Nicotinamide adenine dinucleotide + Cis-octadec-11-enoyl-[acyl-carrier protein] (n-C18:1)  (cytosol)
   Genes: WP_062228281.1

40. Enoyl-[acyl-carrier-protein] reductase (NADPH) (n-C18:1), EC 1.3.1.10
   H+ + Nicotinamide adenine dinucleotide phosphate - reduced + Trans-3-cis-11-vacceoyl-[acyl-carrier protein] → Nicotinamide adenine dinucleotide phosphate + Cis-octadec-11-enoyl-[acyl-carrier protein] (n-C18:1)  (cytosol)
   Genes: WP_062228281.1

41. Acyl-[acyl-carrier-protein] synthetase  (n-C18:0), EC 6.2.1.20
   Acyl carrier protein + ATP + Octadecanoate (n-C18:0) → AMP + Octadecanoyl-ACP (n-C18:0ACP) + Diphosphate  (cytosol)

42. Acyl-[acyl-carrier-protein] synthetase  (n-C10:0), EC 6.2.1.20
   Acyl carrier protein + ATP + Decanoate (n-C10:0) → AMP + Decanoyl-ACP (n-C10:0ACP) + Diphosphate  (cytosol)

43. Enoyl-[acyl-carrier-protein] reductase (NADPH) (n-C16:0), EC 1.3.1.10
   H+ + Nicotinamide adenine dinucleotide phosphate - reduced + Trans-Hexadec-2-enoyl-[acyl-carrier protein] → Nicotinamide adenine dinucleotide phosphate + Palmitoyl-ACP (n-C16:0ACP)  (cytosol)
   Genes: WP_062228281.1

44. Enoyl-[acyl-carrier-protein] reductase (NADPH) (n-C14:0), EC 2.3.1.86
   H+ + Nicotinamide adenine dinucleotide phosphate - reduced + Trans-Tetradec-2-enoyl-[acyl-carrier protein] → Myristoyl-ACP (n-C14:0ACP) + Nicotinamide adenine dinucleotide phosphate  (cytosol)
   Genes: WP_062228281.1

45. Enoyl-[acyl-carrier-protein] reductase (NADPH) (n-C12:0), EC 2.3.1.86
   H+ + Nicotinamide adenine dinucleotide phosphate - reduced + Trans-Dodec-2-enoyl-[acyl-carrier protein] → Dodecanoyl-ACP (n-C12:0ACP) + Nicotinamide adenine dinucleotide phosphate  (cytosol)
   Genes: WP_062228281.1

46. Enoyl-[acyl-carrier-protein] reductase (NADPH) (n-C10:0), EC 2.3.1.86
   H+ + Nicotinamide adenine dinucleotide phosphate - reduced + Trans-Dec-2-enoyl-[acyl-carrier protein] → Decanoyl-ACP (n-C10:0ACP) + Nicotinamide adenine dinucleotide phosphate  (cytosol)
   Genes: WP_062228281.1

47. Trans-2-decenoyl-ACP isomerase
   Trans-Dec-2-enoyl-[acyl-carrier protein] ⇌ Cis-dec-3-enoyl-[acyl-carrier protein] (n-C10:1)  (cytosol)
   Genes: WP_062228526.1

48. 3-oxoacyl-[acyl-carrier-protein] synthase (n-C12:1), EC 2.3.1.41
   Cis-dec-3-enoyl-[acyl-carrier protein] (n-C10:1) + H+ + Malonyl-[acyl-carrier protein] → 3-oxo-cis-dodec-5-enoyl-[acyl-carrier protein] + Acyl carrier protein + CO2  (cytosol)
   Genes: WP_062226224.1 or WP_062227328.1 or WP_062228280.1 or WP_062228847.1 or WP_062229190.1

49. 3-oxoacyl-[acyl-carrier-protein] reductase (n-C12:1), EC 1.1.1.100
   3-oxo-cis-dodec-5-enoyl-[acyl-carrier protein] + H+ + Nicotinamide adenine dinucleotide phosphate - reduced → (R)-3-hydroxy-cis-dodec-5-enoyl-[acyl-carrier protein] + Nicotinamide adenine dinucleotide phosphate  (cytosol)
   Genes: WP_062226225.1 or WP_062227960.1 or WP_062228117.1 or WP_062229170.1

50. 3-hydroxyacyl-[acyl-carrier-protein] dehydratase (n-C12:1), EC 4.2.1.61
   (R)-3-hydroxy-cis-dodec-5-enoyl-[acyl-carrier protein] → H2O + Trans-3-cis-5-dodecenoyl-[acyl-carrier protein]  (cytosol)
   Genes: WP_062226146.1 or WP_062228526.1

51. Enoyl-[acyl-carrier-protein] reductase (NADH) (n-C12:1), EC 1.3.1.9
   H+ + Nicotinamide adenine dinucleotide - reduced + Trans-3-cis-5-dodecenoyl-[acyl-carrier protein] → Cis-dodec-5-enoyl-[acyl-carrier protein] (n-C12:1) + Nicotinamide adenine dinucleotide  (cytosol)
   Genes: WP_062228281.1

52. 3-oxoacyl-[acyl-carrier-protein] synthase (n-C14:1), EC 2.3.1.41
   Cis-dodec-5-enoyl-[acyl-carrier protein] (n-C12:1) + H+ + Malonyl-[acyl-carrier protein] → 3-oxo-cis-myristol-7-eoyl-[acyl-carrier protein] + Acyl carrier protein + CO2  (cytosol)
   Genes: WP_062226224.1 or WP_062227328.1 or WP_062228280.1 or WP_062228847.1 or WP_062229190.1

53. 3-oxoacyl-[acyl-carrier-protein] reductase (n-C14:1), EC 1.1.1.100
   3-oxo-cis-myristol-7-eoyl-[acyl-carrier protein] + H+ + Nicotinamide adenine dinucleotide phosphate - reduced → (R)-3-hydroxy-cis-myristol-7-eoyl-[acyl-carrier protein] + Nicotinamide adenine dinucleotide phosphate  (cytosol)
   Genes: WP_062226225.1 or WP_062227960.1 or WP_062228117.1 or WP_062229170.1

54. 3-hydroxyacyl-[acyl-carrier-protein] dehydratase (n-C14:1), EC 4.2.1.61
   (R)-3-hydroxy-cis-myristol-7-eoyl-[acyl-carrier protein] → H2O + Trans-3-cis-7-myristoleoyl-[acyl-carrier protein]  (cytosol)
   Genes: WP_062226146.1 or WP_062228526.1

55. Enoyl-[acyl-carrier-protein] reductase (NADH) (n-C14:1), EC 1.3.1.9
   H+ + Nicotinamide adenine dinucleotide - reduced + Trans-3-cis-7-myristoleoyl-[acyl-carrier protein] → Nicotinamide adenine dinucleotide + Cis-tetradec-7-enoyl-[acyl-carrier protein] (n-C14:1)  (cytosol)
   Genes: WP_062228281.1

56. 3-oxoacyl-[acyl-carrier-protein] synthase (n-C16:1), EC 2.3.1.41
   H+ + Malonyl-[acyl-carrier protein] + Cis-tetradec-7-enoyl-[acyl-carrier protein] (n-C14:1) → 3-oxo-cis-palm-9-eoyl-[acyl-carrier protein] + Acyl carrier protein + CO2  (cytosol)
   Genes: WP_062226224.1 or WP_062227328.1 or WP_062228280.1 or WP_062228847.1 or WP_062229190.1

57. 3-oxoacyl-[acyl-carrier-protein] reductase (n-C16:1), EC 1.1.1.100
   3-oxo-cis-palm-9-eoyl-[acyl-carrier protein] + H+ + Nicotinamide adenine dinucleotide phosphate - reduced → (R)-3-hydroxy-cis-palm-9-eoyl-[acyl-carrier protein] + Nicotinamide adenine dinucleotide phosphate  (cytosol)
   Genes: WP_062226225.1 or WP_062227960.1 or WP_062228117.1 or WP_062229170.1

58. 3-hydroxyacyl-[acyl-carrier-protein] dehydratase (n-C16:1), EC 4.2.1.61
   (R)-3-hydroxy-cis-palm-9-eoyl-[acyl-carrier protein] → H2O + Trans-3-cis-9-palmitoleoyl-[acyl-carrier protein]  (cytosol)
   Genes: WP_062226146.1 or WP_062228526.1

59. Enoyl-[acyl-carrier-protein] reductase (NADH) (n-C16:1), EC 1.3.1.9
   H+ + Nicotinamide adenine dinucleotide - reduced + Trans-3-cis-9-palmitoleoyl-[acyl-carrier protein] → Cis-hexadec-9-enoyl-[acyl-carrier protein] (n-C16:1) + Nicotinamide adenine dinucleotide  (cytosol)
   Genes: WP_062228281.1

60. Enoyl-[acyl-carrier-protein] reductase (NADPH) (n-C16:1), EC 1.3.1.10
   H+ + Nicotinamide adenine dinucleotide phosphate - reduced + Trans-3-cis-9-palmitoleoyl-[acyl-carrier protein] → Cis-hexadec-9-enoyl-[acyl-carrier protein] (n-C16:1) + Nicotinamide adenine dinucleotide phosphate  (cytosol)
   Genes: WP_062228281.1

61. Enoyl-[acyl-carrier-protein] reductase (NADPH) (n-C14:1), EC 1.3.1.10
   H+ + Nicotinamide adenine dinucleotide phosphate - reduced + Trans-3-cis-7-myristoleoyl-[acyl-carrier protein] → Nicotinamide adenine dinucleotide phosphate + Cis-tetradec-7-enoyl-[acyl-carrier protein] (n-C14:1)  (cytosol)
   Genes: WP_062228281.1

62. Enoyl-[acyl-carrier-protein] reductase (NADPH) (n-C12:1), EC 1.3.1.10
   H+ + Nicotinamide adenine dinucleotide phosphate - reduced + Trans-3-cis-5-dodecenoyl-[acyl-carrier protein] → Cis-dodec-5-enoyl-[acyl-carrier protein] (n-C12:1) + Nicotinamide adenine dinucleotide phosphate  (cytosol)
   Genes: WP_062228281.1

63. Enoyl-[acyl-carrier-protein] reductase (NADPH) (n-C8:0), EC 2.3.1.86
   H+ + Nicotinamide adenine dinucleotide phosphate - reduced + Trans-Oct-2-enoyl-[acyl-carrier protein] → Nicotinamide adenine dinucleotide phosphate + Octanoyl-ACP (n-C8:0ACP)  (cytosol)
   Genes: WP_062228281.1

64. Enoyl-[acyl-carrier-protein] reductase (NADPH) (n-C6:0), EC 2.3.1.86
   H+ + Nicotinamide adenine dinucleotide phosphate - reduced + Trans-Hex-2-enoyl-[acyl-carrier protein] → Hexanoyl-ACP (n-C6:0ACP) + Nicotinamide adenine dinucleotide phosphate  (cytosol)
   Genes: WP_062228281.1

65. Enoyl-[acyl-carrier-protein] reductase (NADPH) (n-C4:0), EC 2.3.1.86
   But-2-enoyl-[acyl-carrier protein] + H+ + Nicotinamide adenine dinucleotide phosphate - reduced → Butyryl-ACP (n-C4:0ACP) + Nicotinamide adenine dinucleotide phosphate  (cytosol)
   Genes: WP_062228281.1

66. D-alanine-D-alanine ligase (reversible), EC 6.3.2.4
   2 D-Alanine + ATP ⇌ ADP + D-Alanyl-D-alanine + H+ + Phosphate  (cytosol)
   Genes: WP_062227799.1

67. UDP-N-acetylmuramoyl-L-alanyl-D-glutamyl-meso-2,6-diaminopimeloyl-D-alanyl-D-alanine synthetase, EC 6.3.2.10
   D-Alanyl-D-alanine + ATP + UDP-N-acetylmuramoyl-L-alanyl-D-gamma-glutamyl-meso-2,6-diaminopimelate → ADP + H+ + Phosphate + UDP-N-acetylmuramoyl-L-alanyl-D-glutamyl-meso-2,6-diaminopimeloyl-D-alanyl-D-alanine  (cytosol)
   Genes: WP_062227792.1

68. Phospho-N-acetylmuramoyl-pentapeptide-transferase (meso-2,6-diaminopimelate), EC 2.7.8.13
   Undecaprenyl phosphate + UDP-N-acetylmuramoyl-L-alanyl-D-glutamyl-meso-2,6-diaminopimeloyl-D-alanyl-D-alanine → Undecaprenyl-diphospho-N-acetylmuramoyl-L-alanyl-D-glutamyl-meso-2,6-diaminopimeloyl-D-alanyl-D-alanine + UMP  (cytosol)
   Genes: WP_062227793.1

69. UDP-N-acetylglucosamine-N-acetylmuramyl-(pentapeptide)pyrophosphoryl-undecaprenol N-acetylglucosamine transferase, EC 2.4.1.227
   UDP-N-acetyl-D-glucosamine + Undecaprenyl-diphospho-N-acetylmuramoyl-L-alanyl-D-glutamyl-meso-2,6-diaminopimeloyl-D-alanyl-D-alanine → H+ + Undecaprenyl-diphospho-N-acetylmuramoyl-(N-acetylglucosamine)-L-ala-D-glu-meso-2,6-diaminopimeloyl-D-ala-D-ala + UDP  (cytosol)
   Genes: WP_062227796.1

70. Ethanolamine ammonia-lyase, EC 4.3.1.7
   Ethanolamine → Acetaldehyde + Ammonium  (cytosol)
   Genes: WP_062227189.1 and WP_062227190.1

71. Fatty-acid-CoA ligase (decanoate transport via vectoral Co-A coupling)
   ATP [cytosol] + Coenzyme A [cytosol] + Decanoate (n-C10:0) [periplasm] + H+ [periplasm] → AMP [cytosol] + Decanoyl-CoA (n-C10:0CoA) [cytosol] + H+ [cytosol] + Diphosphate [cytosol]
   Genes: WP_062228330.1

72. Fatty-acid-CoA thioesterase (decanoate), EC 3.1.2.2
   Decanoyl-CoA (n-C10:0CoA) + H2O → Coenzyme A + Decanoate (n-C10:0) + H+  (cytosol)
   Genes: WP_062228308.1

73. Fatty-acid-CoA ligase (dodecanoate transport via vectoral Co-A coupling)
   ATP [cytosol] + Coenzyme A [cytosol] + Dodecanoate (n-C12:0) [periplasm] + H+ [periplasm] → AMP [cytosol] + Dodecanoyl-CoA (n-C12:0CoA) [cytosol] + H+ [cytosol] + Diphosphate [cytosol]
   Genes: WP_062228330.1

74. Fatty-acid-CoA thioesterase (dodecanoate), EC 3.1.2.2
   Dodecanoyl-CoA (n-C12:0CoA) + H2O → Coenzyme A + Dodecanoate (n-C12:0) + H+  (cytosol)
   Genes: WP_062228308.1

75. Fatty-acid-CoA ligase (tetradecanoate transport via vectoral Co-A coupling)
   ATP [cytosol] + Coenzyme A [cytosol] + H+ [periplasm] + Tetradecanoate (n-C14:0) [periplasm] → AMP [cytosol] + H+ [cytosol] + Diphosphate [cytosol] + Tetradecanoyl-CoA (n-C14:0CoA) [cytosol]
   Genes: WP_062228330.1

76. Fatty-acid-CoA thioesterase (tetradecanoate), EC 3.1.2.2
   H2O + Tetradecanoyl-CoA (n-C14:0CoA) → Coenzyme A + H+ + Tetradecanoate (n-C14:0)  (cytosol)
   Genes: WP_062228308.1 or WP_062229367.1

77. Fatty-acid-CoA ligase (tetradecenoate transport via vectoral Co-A coupling)
   ATP [cytosol] + Coenzyme A [cytosol] + H+ [periplasm] + Tetradecenoate (n-C14:1) [periplasm] → AMP [cytosol] + H+ [cytosol] + Diphosphate [cytosol] + Tetradecenoyl-CoA (n-C14:1CoA) [cytosol]
   Genes: WP_062228330.1

78. Fatty-acid-CoA thioesterase (tetradecenoate)
   H2O + Tetradecenoyl-CoA (n-C14:1CoA) → Coenzyme A + H+ + Tetradecenoate (n-C14:1)  (cytosol)
   Genes: WP_062228308.1

79. Fatty-acid-CoA ligase (hexadecanoate transport via vectoral Co-A coupling)
   ATP [cytosol] + Coenzyme A [cytosol] + H+ [periplasm] + Hexadecanoate (n-C16:0) [periplasm] → AMP [cytosol] + H+ [cytosol] + Palmitoyl-CoA (n-C16:0CoA) [cytosol] + Diphosphate [cytosol]
   Genes: WP_062228330.1

80. Fatty-acid-CoA thioesterase (hexadecanoate), EC 3.1.2.22
   H2O + Palmitoyl-CoA (n-C16:0CoA) → Coenzyme A + H+ + Hexadecanoate (n-C16:0)  (cytosol)
   Genes: WP_062228308.1 or WP_062229367.1

81. Fatty-acid-CoA ligase (hexadecenoate transport via vectoral Co-A coupling)
   ATP [cytosol] + Coenzyme A [cytosol] + H+ [periplasm] + Hexadecenoate (n-C16:1) [periplasm] → AMP [cytosol] + H+ [cytosol] + Hexadecenoyl-CoA (n-C16:1CoA) [cytosol] + Diphosphate [cytosol]
   Genes: WP_062228330.1

82. Fatty-acid-CoA thioesterase (hexadecenoate)
   H2O + Hexadecenoyl-CoA (n-C16:1CoA) → Coenzyme A + H+ + Hexadecenoate (n-C16:1)  (cytosol)
   Genes: WP_062228308.1 or WP_062229367.1

83. Fatty-acid-CoA ligase (octadecanoate transport via vectoral Co-A coupling)
   ATP [cytosol] + Coenzyme A [cytosol] + H+ [periplasm] + Octadecanoate (n-C18:0) [periplasm] → AMP [cytosol] + H+ [cytosol] + Diphosphate [cytosol] + Stearoyl-CoA (n-C18:0CoA) [cytosol]
   Genes: WP_062228330.1

84. Fatty-acid-CoA thioesterase (octadecanoate), EC 3.1.2.2
   H2O + Stearoyl-CoA (n-C18:0CoA) → Coenzyme A + H+ + Octadecanoate (n-C18:0)  (cytosol)
   Genes: WP_062228308.1

85. Fatty-acid-CoA ligase (octadecenoate transport via vectoral Co-A coupling)
   ATP [cytosol] + Coenzyme A [cytosol] + H+ [periplasm] + Octadecenoate (n-C18:1) [periplasm] → AMP [cytosol] + H+ [cytosol] + Octadecenoyl-CoA (n-C18:1CoA) [cytosol] + Diphosphate [cytosol]
   Genes: WP_062228330.1

86. Fatty-acid-CoA thioesterase (octadecenoate)
   H2O + Octadecenoyl-CoA (n-C18:1CoA) → Coenzyme A + H+ + Octadecenoate (n-C18:1)  (cytosol)
   Genes: WP_062228308.1

87. Fatty-acid-CoA ligase (hexanoate transport via vectoral Co-A coupling)
   ATP [cytosol] + Coenzyme A [cytosol] + H+ [periplasm] + Hexanoate (n-C6:0) [periplasm] → AMP [cytosol] + H+ [cytosol] + Hexanoyl-CoA (n-C6:0CoA) [cytosol] + Diphosphate [cytosol]
   Genes: WP_062228330.1

88. Fatty-acid-CoA thioesterase (hexanoate)
   H2O + Hexanoyl-CoA (n-C6:0CoA) → Coenzyme A + H+ + Hexanoate (n-C6:0)  (cytosol)
   Genes: WP_062228308.1

89. Fatty-acid-CoA ligase (octanoate transport via vectoral Co-A coupling)
   ATP [cytosol] + Coenzyme A [cytosol] + H+ [periplasm] + Octanoate (n-C8:0) [periplasm] → AMP [cytosol] + H+ [cytosol] + Octanoyl-CoA (n-C8:0CoA) [cytosol] + Diphosphate [cytosol]
   Genes: WP_062228330.1

90. Fatty-acid-CoA thioesterase (octanoate)
   H2O + Octanoyl-CoA (n-C8:0CoA) → Coenzyme A + H+ + Octanoate (n-C8:0)  (cytosol)
   Genes: WP_062228308.1

91. Glucosamine-1-phosphate N-acetyltransferase, EC 2.3.1.157
   Acetyl-CoA + D-Glucosamine 1-phosphate → N-Acetyl-D-glucosamine 1-phosphate + Coenzyme A + H+  (cytosol)
   Genes: WP_062229134.1

92. UDP-N-acetylglucosamine diphosphorylase, EC 2.7.7.23
   N-Acetyl-D-glucosamine 1-phosphate + H+ + UTP → Diphosphate + UDP-N-acetyl-D-glucosamine  (cytosol)
   Genes: WP_062229134.1

93. UDP-N-acetylglucosamine 1-carboxyvinyltransferase, EC 2.5.1.7
   Phosphoenolpyruvate + UDP-N-acetyl-D-glucosamine → Phosphate + UDP-N-acetyl-3-O-(1-carboxyvinyl)-D-glucosamine  (cytosol)
   Genes: WP_062228186.1

94. UDP-N-acetylenolpyruvoylglucosamine reductase, EC 1.3.1.98
   H+ + Nicotinamide adenine dinucleotide phosphate - reduced + UDP-N-acetyl-3-O-(1-carboxyvinyl)-D-glucosamine → Nicotinamide adenine dinucleotide phosphate + UDP-N-acetylmuramate  (cytosol)
   Genes: WP_062227798.1

95. UDP-N-acetylmuramoyl-L-alanine synthetase, EC 6.3.2.8
   L-Alanine + ATP + UDP-N-acetylmuramate → ADP + H+ + Phosphate + UDP-N-acetylmuramoyl-L-alanine  (cytosol)
   Genes: WP_062227797.1

96. UDP-N-acetylmuramoyl-L-alanyl-D-glutamate synthetase, EC 6.3.2.9
   ATP + D-Glutamate + UDP-N-acetylmuramoyl-L-alanine → ADP + H+ + Phosphate + UDP-N-acetylmuramoyl-L-alanyl-D-glutamate  (cytosol)
   Genes: WP_062227794.1

97. UDP-N-acetylmuramoyl-L-alanyl-D-glutamyl-meso-2,6-diaminopimelate synthetase, EC 6.3.2.13
   Meso-2,6-Diaminoheptanedioate + ATP + UDP-N-acetylmuramoyl-L-alanyl-D-glutamate → ADP + H+ + Phosphate + UDP-N-acetylmuramoyl-L-alanyl-D-gamma-glutamyl-meso-2,6-diaminopimelate  (cytosol)
   Genes: WP_062227791.1

98. Alpha-D-glucose cytidylyltransferase, EC 2.7.7.33
   CTP + D-Glucose 1-phosphate + H+ ⇌ Diphosphate + CDP-glucose  (cytosol)

99. CDP glucose 4 6 dehydratase, EC 4.2.1.45
   CDP-glucose → H2O + CDP-4-dehydro-6-deoxy-D-glucose  (cytosol)

100. CDP 4 dehydro 6 deoxyglucose reductase
   H+ + Nicotinamide adenine dinucleotide - reduced + CDP-4-dehydro-6-deoxy-D-glucose → H2O + Nicotinamide adenine dinucleotide + CDP-4-dehydro-3-6-dideoxy-D-glucose  (cytosol)

101. CDP abequose synthase
   H+ + Nicotinamide adenine dinucleotide - reduced + CDP-4-dehydro-3-6-dideoxy-D-glucose → Nicotinamide adenine dinucleotide + CDP-abequose  (cytosol)

102. Glucose-1-phosphate thymidylyltransferase, EC 2.7.7.24
   DTTP + D-Glucose 1-phosphate + H+ → DTDPglucose + Diphosphate  (cytosol)
   Genes: WP_062228731.1

103. DTDPglucose 4,6-dehydratase, EC 4.2.1.46
   DTDPglucose → DTDP-4-dehydro-6-deoxy-D-glucose + H2O  (cytosol)
   Genes: WP_062228733.1 or WP_062228839.1

104. DTDP-4-dehydrorhamnose 3,5-epimerase, EC 5.1.3.13
   DTDP-4-dehydro-6-deoxy-D-glucose → DTDP-4-dehydro-6-deoxy-L-mannose  (cytosol)
   Genes: WP_062228732.1

105. DTDP-4-dehydrorhamnose reductase, EC 1.1.1.133
   DTDP-4-dehydro-6-deoxy-L-mannose + H+ + Nicotinamide adenine dinucleotide phosphate - reduced → DTDP-L-rhamnose + Nicotinamide adenine dinucleotide phosphate  (cytosol)
   Genes: WP_062228906.1

106. UTP-glucose-1-phosphate uridylyltransferase (irreversible), EC 2.7.7.9
   D-Glucose 1-phosphate + H+ + UTP → Diphosphate + UDPglucose  (cytosol)
   Genes: WP_062227348.1

107. UDPglucose 6-dehydrogenase, EC 1.1.1.22
   H2O + 2 Nicotinamide adenine dinucleotide + UDPglucose → 3 H+ + 2 Nicotinamide adenine dinucleotide - reduced + UDP-D-glucuronate  (cytosol)
   Genes: WP_083507611.1

108. Glutamine-fructose-6-phosphate transaminase, EC 2.6.1.16
   D-Fructose 6-phosphate + L-Glutamine → D-Glucosamine 6-phosphate + L-Glutamate  (cytosol)
   Genes: WP_062229133.1

109. Phosphoglucosamine mutase, EC 5.4.2.10
   D-Glucosamine 1-phosphate ⇌ D-Glucosamine 6-phosphate  (cytosol)
   Genes: WP_062228928.1

110. Glutamate racemase, EC 5.1.1.3
   D-Glutamate ⇌ L-Glutamate  (cytosol)
   Genes: WP_062229039.1

111. Murein D,D-carboxypeptidase (murein5px4p) (periplasm), EC 3.4.16.4
   H2O + Two disacharide linked murein units, pentapeptide crosslinked tetrapeptide (A2pm->D-ala) (middle of chain) → D-Alanine + Two disacharide linked murein units, tetrapeptide corsslinked tetrapeptide (A2pm->D-ala) (middle of chain)  (extracellular space)
   Genes: WP_062227842.1

112. Murein D,D-carboxypeptidase (murein5px4px4p) (periplasm), EC 3.4.16.4
   H2O + Three disacharide linked murein units (pentapeptide crosslinked tetrapeptide (A2pm->D-ala) tetrapeptide corsslinked tetrapeptide (A2pm->D-ala)) (middle of chain) → D-Alanine + Three disacharide linked murein units (tetrapeptide crosslinked tetrapeptide (A2pm->D-ala) & tetrapeptide corsslinked tetrapeptide (A2pm->D-ala)) (middle of chain)  (extracellular space)
   Genes: WP_062227842.1

113. Murein D,D-carboxypeptidase (murein5p5p) (periplasm), EC 3.4.16.4
   H2O + Two linked disacharide pentapeptide murein units (uncrosslinked, middle of chain) → D-Alanine + Two linked disacharide pentapeptide and tetrapeptide murein units (uncrosslinked, middle of chain)  (extracellular space)
   Genes: WP_062227842.1

114. Murein D,D-carboxypeptidase (murein5p4p) (periplasm), EC 3.4.16.4
   H2O + Two linked disacharide pentapeptide and tetrapeptide murein units (uncrosslinked, middle of chain) → D-Alanine + Two linked disacharide tetrapeptide murein units (uncrosslinked, middle of chain)  (extracellular space)
   Genes: WP_062227842.1

115. Murein D,D-carboxypeptidase (murein5p3p) (periplasm), EC 3.4.16.4
   H2O + Two linked disacharide pentapeptide and tripeptide murein units (uncrosslinked, middle of chain) → D-Alanine + Two linked disacharide tetrapeptide and tripeptide murein units (uncrosslinked, middle of chain)  (extracellular space)
   Genes: WP_062227842.1

116. Myo-inositol 1-phosphatase, EC 3.1.3.25
   H2O + 1D-myo-Inositol 1-phosphate → Myo-Inositol + Phosphate  (cytosol)
   Genes: WP_062227416.1 or WP_062227977.1 or WP_062229454.1

117. O-antigen Acetyl-Transferase
   Acetyl-CoA + Undecaprenyl diphosphate galactose-rhamnose-mannose-abequose → Coenzyme A + Undecaprenyl diphosphate galactose-rhamnose-mannose-abequose-acetyl  (cytosol)

118. Undecaprenyl-diphosphatase
   H2O + Undecaprenyl diphosphate → H+ + Phosphate + Undecaprenyl phosphate  (cytosol)
   Genes: WP_062228429.1

119. GDP-mannose phyrophosphatase, EC 3.6.1.21
   GDP-D-mannose + H2O → GMP + 2 H+ + D-Mannose 1-phosphate  (cytosol)

120. Mannose-1-phosphate guanylyltransferase (GDP), EC 2.7.7.22
   GDP + H+ + D-Mannose 1-phosphate → GDP-D-mannose + Phosphate  (cytosol)
   Genes: WP_062228565.1

Genes: WP_062226146.1, WP_062228526.1, WP_062226225.1, WP_062227960.1, WP_062228117.1, WP_062229170.1, WP_062226224.1, WP_062227328.1, WP_062228280.1, WP_062228847.1, WP_062229190.1, WP_062227799.1, WP_062228281.1, WP_062227189.1, WP_062227190.1, WP_062228308.1, WP_062229367.1, WP_062228330.1, WP_062229134.1, WP_062228731.1, WP_062227348.1, WP_062229133.1, WP_062229039.1, WP_062228565.1, WP_062227842.1, WP_062227416.1, WP_062227977.1, WP_062229454.1, WP_062227793.1, WP_062228928.1, WP_062228732.1, WP_062228906.1, WP_062228733.1, WP_062228839.1, WP_062227791.1, WP_062228186.1, WP_062227796.1, WP_062227794.1, WP_062227797.1, WP_062227798.1, WP_062228429.1, WP_083507611.1, WP_062227792.1